A KEGG organism pathway
Organism: Pseudomonas cavernae (Prokaryotes > Bacteria > other Gammaproteobacteria > Pseudomonas)
Derived from the reference map by orthology, which does not show that the pathway is active here.
Only part of this genome's gene assignments is listed here.

[Reaction sequence 1]
1. Benzoate => (1R,6S)-1,6-Dihydroxycyclohexa-2,4-diene-1-carboxylate. Benzoate + NADH + H+ + Oxygen <=> (1R,6S)-1,6-Dihydroxycyclohexa-2,4-diene-1-carboxylate + NAD+ (R05621, EC 1.14.12.10). Catalysed by benzoate/toluate 1,2-dioxygenase subunit alpha: benA (D3880_08555); benzoate/toluate 1,2-dioxygenase subunit beta: benB (D3880_08560).
2. (1R,6S)-1,6-Dihydroxycyclohexa-2,4-diene-1-carboxylate => Catechol. (1R,6S)-1,6-Dihydroxycyclohexa-2,4-diene-1-carboxylate + NAD+ <=> Catechol + NADH + CO2 + H+ (R00813, EC 1.3.1.25). Catalysed by dihydroxycyclohexadiene carboxylate dehydrogenase: D3880_08570.
3. New starting compound: Toluate => cis-1,2-Dihydroxy-4-methylcyclohexa-3,5-diene-1-carboxylate. Toluate + Oxygen + NADH + H+ <=> cis-1,2-Dihydroxy-4-methylcyclohexa-3,5-diene-1-carboxylate + NAD+ (R05290, EC 1.14.12.-). Catalysed by benzoate/toluate 1,2-dioxygenase subunit alpha: benA; benzoate/toluate 1,2-dioxygenase subunit beta: benB.
4. cis-1,2-Dihydroxy-4-methylcyclohexa-3,5-diene-1-carboxylate => 4-Methylcatechol. cis-1,2-Dihydroxy-4-methylcyclohexa-3,5-diene-1-carboxylate + NAD+ <=> 4-Methylcatechol + CO2 + NADH + H+ (R05292, EC 1.3.1.67). Catalysed by dihydroxycyclohexadiene carboxylate dehydrogenase: D3880_08570.
5. New starting compound: o-Toluate => 1,2-Dihydroxy-6-methylcyclohexa-3,5-dienecarboxylate. o-Toluate + Oxygen + NADH + H+ <=> 1,2-Dihydroxy-6-methylcyclohexa-3,5-dienecarboxylate + NAD+ (R05428, EC 1.14.12.-). Catalysed by benzoate/toluate 1,2-dioxygenase subunit alpha: benA; benzoate/toluate 1,2-dioxygenase subunit beta: benB.
6. 1,2-Dihydroxy-6-methylcyclohexa-3,5-dienecarboxylate => 2,3-Dihydroxytoluene. 1,2-Dihydroxy-6-methylcyclohexa-3,5-dienecarboxylate + NAD+ <=> 2,3-Dihydroxytoluene + NADH + CO2 + H+ (R05314, EC 1.3.1.68). Catalysed by dihydroxycyclohexadiene carboxylate dehydrogenase: D3880_08570.
7. New starting compound: m-Methylbenzoate => 1,6-Dihydroxy-5-methylcyclohexa-2,4-dienecarboxylate. m-Methylbenzoate + NADH + Oxygen + H+ <=> 1,6-Dihydroxy-5-methylcyclohexa-2,4-dienecarboxylate + NAD+ (R05665, EC 1.14.12.-). Catalysed by benzoate/toluate 1,2-dioxygenase subunit alpha: benA; benzoate/toluate 1,2-dioxygenase subunit beta: benB.
8. 1,6-Dihydroxy-5-methylcyclohexa-2,4-dienecarboxylate => 2,3-Dihydroxytoluene. 1,6-Dihydroxy-5-methylcyclohexa-2,4-dienecarboxylate + NAD+ <=> 2,3-Dihydroxytoluene + CO2 + NADH + H+ (R05309, EC 1.3.1.-). Catalysed by dihydroxycyclohexadiene carboxylate dehydrogenase: D3880_08570.

[Further reactions]
2-Hydroxy-6-oxo-7-methylocta-2,4-dienoate => 2-Hydroxy-2,4-pentadienoate + 2-Methylpropanoate. 2-Hydroxy-6-oxo-7-methylocta-2,4-dienoate + H2O <=> 2-Methylpropanoate + 2-Hydroxy-2,4-pentadienoate (R05364, EC 3.7.1.-). Catalysed by HOMODA hydrolase: D3880_11850.
2-Hydroxy-2,4-pentadienoate => 4-Hydroxy-2-oxopentanoate. 2-Hydroxy-2,4-pentadienoate + H2O <=> 4-Hydroxy-2-oxopentanoate (R02601, EC 4.2.1.80). Catalysed by 2-keto-4-pentenoate hydratase: D3880_08155; 2-oxopent-4-enoate/cis-2-oxohex-4-enoate hydratase: dmpE (D3880_02345), dmpE (D3880_11810), D3880_17505.
4-Hydroxy-2-oxopentanoate => Pyruvate + Acetaldehyde. Acetaldehyde + Pyruvate <=> 4-Hydroxy-2-oxopentanoate (R00750, EC 4.1.3.39). Catalysed by 4-hydroxy 2-oxovalerate aldolase: dmpG (D3880_02365), dmpG (D3880_08165), dmpG (D3880_11800); 4-hydroxy-2-oxovalerate/4-hydroxy-2-oxohexanoate aldolase: dmpG (D3880_17515).
Acetaldehyde <=> Acetyl-CoA. Acetaldehyde + CoA + NAD+ <=> Acetyl-CoA + NADH + H+ (R00228, EC 1.2.1.10). Catalysed by acetaldehyde dehydrogenase: D3880_02360, D3880_08160, D3880_11805; acetaldehyde/propanal dehydrogenase: D3880_17510.
2-Hydroxy-5-methyl-cis,cis-muconic semialdehyde => 2-Hydroxy-cis-hex-2,4-dienoate. 2-Hydroxy-5-methyl-cis,cis-muconic semialdehyde + H2O <=> Formate + 2-Hydroxy-cis-hex-2,4-dienoate (R05865, EC 3.7.1.9). Catalysed by 2-hydroxymuconate-semialdehyde hydrolase: D3880_02335.
2-Hydroxy-cis-hex-2,4-dienoate => 4-Hydroxy-2-oxohexanoic acid. 2-Hydroxy-cis-hex-2,4-dienoate + H2O <=> 4-Hydroxy-2-oxohexanoic acid (R05864, EC 4.2.1.132). Catalysed by 2-oxopent-4-enoate/cis-2-oxohex-4-enoate hydratase: dmpE, D3880_17505.
4-Hydroxy-2-oxohexanoic acid => Pyruvate + Propanal. Propanal + Pyruvate <=> 4-Hydroxy-2-oxohexanoic acid (R05298, EC 4.1.3.43). Catalysed by 4-hydroxy-2-oxovalerate/4-hydroxy-2-oxohexanoate aldolase: dmpG.
Propanal <=> Propanoyl-CoA. Propanal + NAD+ + CoA <=> Propanoyl-CoA + NADH + H+ (R09097, EC 1.2.1.87). Catalysed by acetaldehyde/propanal dehydrogenase: D3880_17510.
Toluate => cis-1,2-Dihydroxy-4-methylcyclohexa-3,5-diene-1-carboxylate. Toluate + Oxygen + NADPH + H+ <=> cis-1,2-Dihydroxy-4-methylcyclohexa-3,5-diene-1-carboxylate + NADP+ (R05291, EC 1.14.12.-). Catalysed by benzoate/toluate 1,2-dioxygenase subunit alpha: benA; benzoate/toluate 1,2-dioxygenase subunit beta: benB.
cis-1,2-Dihydroxy-4-methylcyclohexa-3,5-diene-1-carboxylate => 4-Methylcatechol. cis-1,2-Dihydroxy-4-methylcyclohexa-3,5-diene-1-carboxylate + NADP+ <=> 4-Methylcatechol + CO2 + NADPH + H+ (R05293, EC 1.3.1.67). Catalysed by dihydroxycyclohexadiene carboxylate dehydrogenase: D3880_08570.

This pathway is Xylene degradation - Pseudomonas cavernae.
KEGG pathway pcav00622
Class: Metabolism > Xenobiotics biodegradation and metabolism

[Modules complete in this genome]
Benzoate degradation, benzoate => catechol / methylbenzoate => methylcatechol (M00551)
